Inorganic nutrients metabolism

Organism: Trifolium pratense
Source: Plant Reactome R-TPR-5368291; GO: metabolic process (GO:0008152)

Inferred computationally, by protein orthology, from the curated rice pathway; names of forms and residue numbers follow that pathway's proteins.

Part of: Metabolism and regulation
Sub-pathways:
- Ammonia assimilation cycle
- Cyanate degradation
- Nitrate assimilation
- Sulfate activation for sulfonation
- Thiosulfate disproportionation III (rhodanese)
- Response to iron deficiency

Participating genes (sub-pathways included) (39): LOC123885093, LOC123891065, LOC123894318, LOC123894529, LOC123894531, LOC123896899, LOC123898269, LOC123902867, LOC123902911, LOC123903074, LOC123908110, LOC123912990, LOC123920715, Tp57577_TGAC_v2_gene11736, Tp57577_TGAC_v2_gene13472, Tp57577_TGAC_v2_gene13473, Tp57577_TGAC_v2_gene15960, Tp57577_TGAC_v2_gene1661, Tp57577_TGAC_v2_gene1689, Tp57577_TGAC_v2_gene18383, Tp57577_TGAC_v2_gene21007, Tp57577_TGAC_v2_gene21021, Tp57577_TGAC_v2_gene2284, Tp57577_TGAC_v2_gene25151, Tp57577_TGAC_v2_gene2589, Tp57577_TGAC_v2_gene28916, Tp57577_TGAC_v2_gene32798, Tp57577_TGAC_v2_gene32833, Tp57577_TGAC_v2_gene32951, Tp57577_TGAC_v2_gene33647, Tp57577_TGAC_v2_gene33813, Tp57577_TGAC_v2_gene36579, Tp57577_TGAC_v2_gene5103, Tp57577_TGAC_v2_gene6856, Tp57577_TGAC_v2_gene6864, Tp57577_TGAC_v2_gene6900, Tp57577_TGAC_v2_gene8508, Tp57577_TGAC_v2_gene9495, Tp57577_TGAC_v2_gene9889